octanoyl-[acyl-carrier protein] biosynthesis (mitochondria, yeast)

Organism: Quercus lobata
Source: ValleyoakCyc enzyme list, placed on PMN pathways by enzyme name (computationally predicted pathway/genome database)

Identifier: PWY-7388
Synonyms: octanoyl-ACP biosynthesis (mitochondria, yeast)
Pathway class: Fatty Acid Biosynthesis
Evidence in the reference record: computational

Steps:
1. ATP + acetyl-CoA + hydrogen carbonate => ADP + phosphate + malonyl-CoA + H+ (EC 6.4.1.2; ACETYL-COA-CARBOXYLTRANSFER-RXN)
   enzyme: acetyl-CoA carboxylase, encoded by QL05P027895, QL08P049488, QL01P048324, QL02P012521, QL02P067892, QL11P008801, QL12P035954, QL93P0311_0018, QL93P0837_0003
2. malonyl-CoA + a soluble [acyl-carrier protein] => coenzyme A + a malonyl-[acp] (EC 2.3.1.39; MALONYL-COA-ACP-TRANSACYL-RXN)
   enzyme: [acyl-carrier-protein] S-malonyltransferase, encoded by QL01P026440
   follows step 8, 7, 3
3. an acetyl-[acp] + a malonyl-[acp] + H+ => a soluble [acyl-carrier protein] + an acetoacetyl-[acp] + CO2 (EC 2.3.1.41, 2.3.1.179; 3-OXOACYL-ACP-SYNTH-BASE-RXN)
   no enzyme is linked to this step in the database
4. an acetoacetyl-[acp] + NADPH + H+ => a (3R)-3-hydroxybutanoyl-[acp] + NADP+ (EC 1.1.1.100; RXN-9514)
   no enzyme is linked to this step in the database
5. a (3R)-3-hydroxybutanoyl-[acp] => H2O + a (2E)-but-2-enoyl-[acp] (EC 4.2.1.59; 4.2.1.58-RXN)
   no enzyme is linked to this step in the database
6. a (2E)-but-2-enoyl-[acp] + NADPH + H+ => a butanoyl-[acp] + NADP+ (EC 1.3.1.39, 1.3.1.10; RXN-9515)
   no enzyme is linked to this step in the database
7. a butanoyl-[acp] + a malonyl-[acp] + H+ => a 3-oxohexanoyl-[acp] + CO2 + a soluble [acyl-carrier protein] (EC 2.3.1.179, 2.3.1.41; RXN-9516)
   no enzyme is linked to this step in the database
   follows step 2
8. a 3-oxohexanoyl-[acp] + 2 NADPH + 3 H+ + a malonyl-[acp] => a 3-oxooctanoyl-[acp] + 2 NADP+ + H2O + CO2 + a soluble [acyl-carrier protein] (RXN-14972)
   no enzyme is linked to this step in the database
   follows step 2
9. a 3-oxooctanoyl-[acp] + 2 NADPH + 2 H+ => an octanoyl-[acp] + 2 NADP+ + H2O (RXN-14973)
   no enzyme is linked to this step in the database

Genes (10): QL05P027895, QL08P049488, QL01P048324, QL02P012521, QL02P067892, QL11P008801, QL12P035954, QL93P0311_0018, QL93P0837_0003, EMB3147
